# Choline metabolism in cancer - Pan paniscus (bonobo)
KEGG pathway pps05231
Organism: Pan paniscus (bonobo) (Eukaryotes > Animals > Mammals > Primates)
The steps and any description are KEGG's general ones. This genome's genes are matched to them by orthology.
Class: Human Diseases > Cancer: overview

## Interactions and regulation (reference wiring, genes placed by orthology)
* EGF group (EGF, PDGFA, PDGFB, PDGFC, PDGFD) activates EGFR/PDGFRA/PDGFRB.
* EGFR/PDGFRA/PDGFRB activates GRB2 and PIK3CD group (PIK3CD, PIK3CB, PIK3CA, PIK3R2, PIK3R3, PIK3R1).
* GRB2 activates SOS1/SOS2.
* SOS1/SOS2 activates HRAS/KRAS/NRAS.
* HRAS/KRAS/NRAS activates RAF1 and RALGDS group (RALGDS, RGL4, 100969771 [RALGDS], 117978709 [RALGDS]).
* HRAS/KRAS/NRAS indirectly activates PLD1/PLD2 and PLCG1.
* RAF1 indirectly activates PLD1/PLD2 and CHKB/CHKA.
* RAF1 activates MAP2K1/MAP2K2/100988437 [MAP2K2] by phosphorylation.
* MAP2K1/MAP2K2/100988437 [MAP2K2] activates MAPK3/MAPK1 by phosphorylation.
* MAPK3/MAPK1 inhibits PCYT1A/PCYT1B by phosphorylation.
* MAPK3/MAPK1 induces expression of PLA2G4C group (PLA2G4C, PLA2G4A, PLA2G4F, PLA2G4D, PLA2G4E, 117976139 [PLA2G4], 117977805 [PLA2G4], 117979213 [PLA2G4], 129393987 [PLA2G4]).
* RALGDS group activates MAPK8/MAPK10/MAPK9.
* RALGDS group indirectly activates PLD1/PLD2 and CHKB/CHKA.
* MAPK8/MAPK10/MAPK9 inhibits PCYT1A/PCYT1B by phosphorylation.
* MAPK8/MAPK10/MAPK9 induces expression of PLA2G4C group.
* PIK3CD group activates Phosphatidylinositol-3,4,5-trisphosphate.
* PIK3CD group indirectly activates CHKB/CHKA and PLD1/PLD2.
* Phosphatidylinositol-3,4,5-trisphosphate activates PDPK1/100971139 [PDPK1].
* PDPK1/100971139 [PDPK1] activates AKT3/AKT1/AKT2.
* AKT3/AKT1/AKT2 inhibits TSC1/TSC2 by phosphorylation.
* RHEB/129393206 [RHEB] activates MTOR.
* MTOR activates RPS6KB2/RPS6KB1 by phosphorylation.
* MTOR inhibits EIF4EBP1 by phosphorylation.
* SP1 indirectly activates SLC5A7 group (SLC5A7, SLC44A1, SLC44A2, SLC44A5, SLC44A4, SLC44A3, SLC22A1, SLC22A2, SLC22A3, SLC22A5, SLC22A4).
* HIF1A indirectly activates CHKB/CHKA.
* Phosphatidate activates RAF1, MTOR, PIP5K1C group (PIP5K1C, PIP5K1B, PIP5K1A, 100976973 [PIP5K], 100990998 [PIP5K]) and RAC1 group (RAC1, RAC2, RAC3, 100989777 [RAC1]).
* RAC1 group indirectly activates WASF1 group (WASF1, WASF2, WASF3, 100994236 [WASF2]).
* PIP5K1C group indirectly activates WAS.
* JUN/FOS indirectly activates CHKB/CHKA.
* SP1 indirectly activates PLD1/PLD2.
* SP1 indirectly activates PCYT1A/PCYT1B.
* Diacylglycerol activates PRKCA/PRKCB/PRKCG.

## Genes
* PIP5K1C (100975341): phosphatidylinositol 4-phosphate 5-kinase type-1 gamma isoform X1 [K00889; EC 2.7.1.68]
* 100976973: LOW QUALITY PROTEIN: phosphatidylinositol 4-phosphate 5-kinase type-1 alpha-like [K00889; EC 2.7.1.68]
* PIP5K1B (100982914): phosphatidylinositol 4-phosphate 5-kinase type-1 beta isoform X1 [K00889; EC 2.7.1.68]
* 100990998: putative PIP5K1A and PSMD4-like protein [K00889; EC 2.7.1.68]
* PIP5K1A (100994510): phosphatidylinositol 4-phosphate 5-kinase type-1 alpha isoform X4 [K00889; EC 2.7.1.68]
* DGKE (100971696): diacylglycerol kinase (ATP) [K00901; EC 2.7.1.107]
* DGKK (100973217): diacylglycerol kinase (ATP) [K00901; EC 2.7.1.107]
* DGKA (100975477): diacylglycerol kinase (ATP) [K00901; EC 2.7.1.107]
* DGKQ (100980254): diacylglycerol kinase (ATP) [K00901; EC 2.7.1.107]
* DGKZ (100980285): diacylglycerol kinase (ATP) [K00901; EC 2.7.1.107]
* DGKI (100986855): diacylglycerol kinase (ATP) [K00901; EC 2.7.1.107]
* DGKD (100987309): diacylglycerol kinase (ATP) [K00901; EC 2.7.1.107]
* DGKB (100987829): diacylglycerol kinase (ATP) [K00901; EC 2.7.1.107]
* DGKG (100990657): diacylglycerol kinase (ATP) [K00901; EC 2.7.1.107]
* DGKH (100992234): diacylglycerol kinase (ATP) [K00901; EC 2.7.1.107]
* PIK3CD (100989732): phosphatidylinositol 4,5-bisphosphate 3-kinase catalytic subunit delta isoform isoform X1 [K00922; EC 2.7.1.153]
* PIK3CB (100990108): phosphatidylinositol 4,5-bisphosphate 3-kinase catalytic subunit beta isoform isoform X1 [K00922; EC 2.7.1.153]
* PIK3CA (100990828): phosphatidylinositol 4,5-bisphosphate 3-kinase catalytic subunit alpha isoform [K00922; EC 2.7.1.153]
* PCYT1A (100990415): choline-phosphate cytidylyltransferase [K00968; EC 2.7.7.15]
* PCYT1B (100995988): choline-phosphate cytidylyltransferase [K00968; EC 2.7.7.15]
* CHPT1 (100986998): cholinephosphotransferase 1 isoform X1 [K00994; EC 2.7.8.2]
* 103782869: diacylglycerol cholinephosphotransferase [K00994; EC 2.7.8.2]
* PLPP3 (100975594): phospholipid phosphatase 3 isoform X1 [K01080; EC 3.1.3.4, 3.1.3.113, 3.1.3.114, 3.1.3.115]
* PLPP1 (100987060): phospholipid phosphatase 1 isoform X1 [K01080; EC 3.1.3.4, 3.1.3.113, 3.1.3.114, 3.1.3.115]
* PLPP2 (129394691): phospholipid phosphatase 2 isoform X1 [K01080; EC 3.1.3.4, 3.1.3.113, 3.1.3.114, 3.1.3.115]
* PLD1 (100984892): phospholipase D1 isoform X1 [K01115; EC 3.1.4.4]
* PLD2 (100985373): phospholipase D2 isoform X1 [K01115; EC 3.1.4.4]
* PLCG1 (100995010): 1-phosphatidylinositol 4,5-bisphosphate phosphodiesterase gamma-1 isoform X3 [K01116; EC 3.1.4.11]
* PIK3R2 (100969981): phosphatidylinositol 3-kinase regulatory subunit beta [K02649]
* PIK3R3 (100986080): phosphatidylinositol 3-kinase regulatory subunit gamma isoform X2 [K02649]
* PIK3R1 (100994315): phosphatidylinositol 3-kinase regulatory subunit alpha isoform X1 [K02649]
* PRKCA (100967981): protein kinase C alpha type [K02677; EC 2.7.11.13]
* HRAS (100993386): GTPase HRas isoform X1 [K02833]
* SOS1 (100972953): son of sevenless homolog 1 isoform X1 [K03099]
* SOS2 (100980038): LOW QUALITY PROTEIN: son of sevenless homolog 2 [K03099]
* EGF (100975632): pro-epidermal growth factor [K04357]
* PDGFA (100991389): platelet-derived growth factor subunit A isoform X1 [K04359]
* EGFR (100974885): epidermal growth factor receptor isoform X1 [K04361; EC 2.7.10.1]
* PDGFRA (100982337): platelet-derived growth factor receptor alpha isoform X1 [K04363; EC 2.7.10.1]
* GRB2 (100993451): growth factor receptor-bound protein 2 [K04364]
* RAF1 (100972902): RAF proto-oncogene serine/threonine-protein kinase isoform X1 [K04366; EC 2.7.11.1]
* MAP2K1 (100988422): dual specificity mitogen-activated protein kinase kinase 1 [K04368; EC 2.7.12.2]
* MAP2K2 (100977025): dual specificity mitogen-activated protein kinase kinase 2 isoform X3 [K04369; EC 2.7.12.2]
* 100988437: dual specificity mitogen-activated protein kinase kinase 2-like [K04369; EC 2.7.12.2]
* MAPK3 (100979542): mitogen-activated protein kinase 3 isoform X1 [K04371; EC 2.7.11.24]
* MAPK1 (100995567): mitogen-activated protein kinase 1 [K04371; EC 2.7.11.24]
* FOS (100987957): protein c-Fos [K04379]
* RAC1 (100976112): ras-related C3 botulinum toxin substrate 1 isoform X2 [K04392]
* 100989777: ras-related C3 botulinum toxin substrate 1 [K04392]
* MAPK8 (100982480): mitogen-activated protein kinase 8 isoform X1 [K04440; EC 2.7.11.24]
* MAPK10 (100984173): mitogen-activated protein kinase 10 isoform X5 [K04440; EC 2.7.11.24]
* MAPK9 (100990080): mitogen-activated protein kinase 9 isoform X1 [K04440; EC 2.7.11.24]
* JUN (100980908): transcription factor Jun [K04448]
* AKT3 (100969217): RAC-gamma serine/threonine-protein kinase isoform X3 [K04456; EC 2.7.11.1]
* AKT1 (100969444): RAC-alpha serine/threonine-protein kinase [K04456; EC 2.7.11.1]
* AKT2 (100991804): RAC-beta serine/threonine-protein kinase isoform X1 [K04456; EC 2.7.11.1]
* SP1 (100985203): transcription factor Sp1 isoform X2 [K04684]
* RPS6KB2 (100986739): ribosomal protein S6 kinase beta-2 isoform X2 [K04688; EC 2.7.11.1]
* RPS6KB1 (100995177): ribosomal protein S6 kinase beta-1 isoform X1 [K04688; EC 2.7.11.1]
* PDGFRB (100975853): platelet-derived growth factor receptor beta isoform X1 [K05089; EC 2.7.10.1]
* PDGFC (100982459): platelet-derived growth factor C isoform X1 [K05450]
* PDGFD (100992738): platelet-derived growth factor D isoform X1 [K05450]
* WAS (100977168): actin nucleation-promoting factor WAS [K05747]
* WASF2 (100979214): actin-binding protein WASF2 [K05748]
* 100994236: wiskott-Aldrich syndrome protein family member 2-like [K05748]
* WASF1 (100967352): actin-binding protein WASF1 isoform X2 [K05753]
* WASF3 (100983777): actin-binding protein WASF3 isoform X1 [K06083]
* LYPLA1 (100970348): lysophospholipase I [K06128; EC 3.1.1.5]
* 100971139: LOW QUALITY PROTEIN: putative 3-phosphoinositide-dependent protein kinase 2 [K06276; EC 2.7.11.1]
* PDPK1 (100981220): 3-phosphoinositide-dependent protein kinase 1 isoform X1 [K06276; EC 2.7.11.1]
* SLC44A1 (100977069): choline transporter-like protein 1 isoform X1 [K06515]
* MTOR (100980204): serine/threonine-protein kinase mTOR [K07203; EC 2.7.11.1]
* EIF4EBP1 (100972246): eukaryotic translation initiation factor 4E-binding protein 1 [K07205]
* TSC1 (100975575): hamartin isoform X2 [K07206]
* TSC2 (100971050): tuberin isoform X16 [K07207]
* RHEB (100982968): GTP-binding protein Rheb isoform X2 [K07208]
* 129393206: Ras homolog enriched in brain [K07208]
* KRAS (100990801): GTPase KRas isoform X1 [K07827]
* NRAS (100970465): GTPase NRas isoform X2 [K07828]
* RAC2 (100993959): ras-related C3 botulinum toxin substrate 2 [K07860]
* RAC3 (100988790): ras-related C3 botulinum toxin substrate 3 isoform X1 [K07861]
* SLC22A1 (100993403): solute carrier family 22 member 1 isoform X1 [K08198]
* SLC22A2 (100993981): solute carrier family 22 member 2 [K08199]
* SLC22A3 (100968400): solute carrier family 22 member 3 [K08200]
* SLC22A5 (100989213): organic cation/carnitine transporter 2 isoform X1 [K08202]
* SLC22A4 (100994599): solute carrier family 22 member 4 isoform X1 [K08202]
* HIF1A (100993223): hypoxia-inducible factor 1-alpha isoform X2 [K08268]
* 100969771: ral-GDS-related protein isoform X2 [K08732]
* RALGDS (100977720): ral guanine nucleotide dissociation stimulator isoform X1 [K08732]
* RGL4 (117977520): ral guanine nucleotide dissociation stimulator [K08732]
* 117978709: ral guanine nucleotide dissociation stimulator [K08732]
* CHKB (100978500): choline/ethanolamine kinase [K14156; EC 2.7.1.32, 2.7.1.82]
* CHKA (100993897): choline/ethanolamine kinase [K14156; EC 2.7.1.32, 2.7.1.82]
* SLC5A7 (100980467): high affinity choline transporter 1 [K14387]
* SLC44A3 (100990557): choline transporter-like protein 3 isoform X1 [K15282]
* SLC44A2 (100976174): choline transporter-like protein 2 isoform X3 [K15377]
* SLC44A5 (100987767): choline transporter-like protein 5 isoform X4 [K15377]
* SLC44A4 (100992063): choline transporter-like protein 4 isoform X1 [K15377]
* PLA2G4C (100978248): cytosolic phospholipase A2 gamma isoform X1 [K16342; EC 3.1.1.4]
* PLA2G4A (100984773): cytosolic phospholipase A2 [K16342; EC 3.1.1.4]
* PLA2G4F (100986585): cytosolic phospholipase A2 zeta [K16342; EC 3.1.1.4]
* PLA2G4D (100986912): cytosolic phospholipase A2 delta [K16342; EC 3.1.1.4]
* PLA2G4E (100987249): cytosolic phospholipase A2 epsilon [K16342; EC 3.1.1.4]
* 117976139: cytosolic phospholipase A2 [K16342; EC 3.1.1.4]
* 117977805: cytosolic phospholipase A2 [K16342; EC 3.1.1.4]
* 117979213: cytosolic phospholipase A2 [K16342; EC 3.1.1.4]
* 129393987: cytosolic phospholipase A2 [K16342; EC 3.1.1.4]
* PDGFB (100984583): platelet-derived growth factor subunit B isoform X1 [K17386]
* GPCPD1 (100992325): glycerophosphocholine phosphodiesterase GPCPD1 [K18695; EC 3.1.4.2]
* PRKCB (100970296): protein kinase C beta type isoform X1 [K19662; EC 2.7.11.13]
* PRKCG (100990245): protein kinase C gamma type [K19663; EC 2.7.11.13]
